# RNA degradation - Balaenoptera acutorostrata scammoni (minke whale)
KEGG pathway bacu03018
Organism: Balaenoptera acutorostrata scammoni (minke whale) (Eukaryotes > Animals > Mammals > Artiodactyla)
Derived from the reference map by orthology, which does not show that the pathway is active here.
Class: Genetic Information Processing > Folding, sorting and degradation

The correct processing, quality control and turnover of cellular RNA molecules are critical to many aspects in the expression of genetic information. In eukaryotes, two major pathways of mRNA decay exist and both pathways are initiated by poly(A) shortening of the mRNA. In the 5' to 3' pathway, this is followed by decapping which then permits the 5' to 3' exonucleolytic degradation of transcripts. In the 3' to 5' pathway, the exosome, a large multisubunit complex, plays a key role. The exosome exists in archaeal cells, too. In bacteria, endoribonuclease E, a key enzyme involved in RNA decay and processing, organizes a protein complex called degradosome. RNase E or R interacts with the phosphate-dependent exoribonuclease polynucleotide phosphorylase, DEAD-box helicases, and additional factors in the RNA-degrading complex.

## Interactions and regulation (reference wiring, genes placed by orthology)
* Key: -> activation, -| inhibition, => induced expression, =| repressed expression, --- binding, -+- dissociation, ..> indirect effect, -/- lost interaction, ... state change.
* PAN2 --- PAN3
* PABPC1 group (PABPC1, PABPC1L2B, PABPC1L, PABPC4, 103004451 [PABPC]) --- BTG3 group (BTG3, TOB2, BTG4, BTG2, TOB1, BTG1)
* PABPC1 group -> PAN3 (binding/association)
* PABPC1 group -> CNOT8/CNOT7

## Genes
* PFKP (103005952): phosphofructokinase, platelet [K00850; EC 2.7.1.11]
* PFKM (103009421): phosphofructokinase, muscle [K00850; EC 2.7.1.11]
* PFKL (103014534): phosphofructokinase, liver type [K00850; EC 2.7.1.11]
* PNPT1 (103005491): polyribonucleotide nucleotidyltransferase 1 [K00962; EC 2.7.7.8]
* PNLDC1 (103009247): PARN like, ribonuclease domain containing 1 [K01148; EC 3.1.13.4]
* PARN (103017586): poly(A)-specific ribonuclease [K01148; EC 3.1.13.4]
* ENO2 (103005882): enolase 2 [K01689; EC 4.2.1.11]
* ENO3 (103011667): enolase 3 [K01689; EC 4.2.1.11]
* ENO1 (103016378): enolase 1 [K01689; EC 4.2.1.11]
* TENT4A (102997174): poly(A) RNA polymerase D7, non-canonical [K03514; EC 2.7.7.19]
* TENT4B (102998922): poly(A) RNA polymerase D5, non-canonical [K03514; EC 2.7.7.19]
* EXOSC9 (103019361): exosome component 9 [K03678]
* EXOSC2 (102999351): exosome component 2 [K03679]
* EXOSC3 (103014266): exosome component 3 [K03681]
* HSPA9 (103016568): heat shock protein family A (Hsp70) member 9 [K04043]
* HSPD1 (103016205): heat shock protein family D (Hsp60) member 1 [K04077; EC 5.6.1.7]
* EXOSC1 (103007000): exosome component 1 [K07573]
* CNOT4 (103003106): CCR4-NOT transcription complex subunit 4 [K10643; EC 2.3.2.27]
* EXOSC4 (103000766): exosome component 4 [K11600]
* PAN2 (103001925): PAN2 poly(A) specific ribonuclease subunit [K12571; EC 3.1.13.4]
* PAN3 (103016163): PAN3 poly(A) specific ribonuclease subunit [K12572]
* CNOT3 (103015667): CCR4-NOT transcription complex subunit 3 [K12580]
* CNOT8 (103005193): CCR4-NOT transcription complex subunit 8 [K12581]
* CNOT7 (103012095): CCR4-NOT transcription complex subunit 7 [K12581]
* DCPS (103009141): decapping enzyme, scavenger [K12584; EC 3.6.1.59]
* DIS3 (102998549): DIS3 homolog, exosome endoribonuclease and 3'-5' exoribonuclease [K12585; EC 3.1.13.-]
* EXOSC8 (103016311): exosome component 8 [K12586]
* EXOSC7 (103009363): exosome component 7 [K12589]
* EXOSC5 (103004263): exosome component 5 [K12590]
* EXOSC10 (103004747): exosome component 10 [K12591; EC 3.1.13.-]
* C1D (103002879): C1D nuclear receptor corepressor [K12592]
* LOC103008740 (103008740): M-phase phosphoprotein 6, animal type [K12593]
* MPHOSPH6 (103013735): M-phase phosphoprotein 6 [K12593]
* ZCCHC7 (103010280): zinc finger CCHC-type containing 7 [K12597]
* MTREX (102997872): Ski2 like RNA helicase 2 [K12598; EC 5.6.2.6]
* SKIC2 (103016871): Ski2 like RNA helicase [K12599; EC 5.6.2.6]
* SKIC3 (103007557): tetratricopeptide repeat domain 37 [K12600]
* SKIC8 (103017147): WD repeat domain 61 [K12602]
* CNOT6 (103005398): CCR4-NOT transcription complex subunit 6 [K12603; EC 3.1.13.4]
* CNOT6L (103006131): CCR4-NOT transcription complex subunit 6 like [K12603; EC 3.1.13.4]
* CNOT1 (103011827): CCR4-NOT transcription complex subunit 1 [K12604]
* CNOT2 (103011143): CCR4-NOT transcription complex subunit 2 [K12605]
* CNOT9 (103018885): CCR4-NOT transcription complex subunit 9 [K12606]
* CNOT10 (103002348): CCR4-NOT transcription complex subunit 10 [K12607]
* DCP1A (103001372): decapping mRNA 1A [K12610; EC 3.-.-.-]
* DCP2 (102999966): decapping mRNA 2 [K12613; EC 3.6.1.62]
* DDX6 (103011233): DEAD-box helicase 6 [K12614; EC 5.6.2.7]
* EDC3 (103008734): enhancer of mRNA decapping 3 [K12615]
* EDC4 (103014649): enhancer of mRNA decapping 4 [K12616]
* PATL1 (103017248): PAT1 homolog 1, processing body mRNA decay factor [K12617]
* XRN1 (103016273): 5'-3' exoribonuclease 1 [K12618; EC 3.1.13.-]
* XRN2 (103000607): 5'-3' exoribonuclease 2 [K12619; EC 3.1.13.-]
* LSM1 (103015301): LSM1 homolog, mRNA degradation associated [K12620]
* LSM2 (103020764): LSM2 homolog, U6 small nuclear RNA and mRNA degradation associated [K12621]
* LSM3 (103013829): LSM3 homolog, U6 small nuclear RNA and mRNA degradation associated [K12622]
* LSM4 (103008422): LSM4 homolog, U6 small nuclear RNA and mRNA degradation associated [K12623]
* LSM5 (103015098): LSM5 homolog, U6 small nuclear RNA and mRNA degradation associated [K12624]
* LSM6 (103005214): LSM6 homolog, U6 small nuclear RNA and mRNA degradation associated [K12625]
* LSM7 (103012489): LSM7 homolog, U6 small nuclear RNA and mRNA degradation associated [K12626]
* LSM8 (103005706): LSM8 homolog, U6 small nuclear RNA associated [K12627]
* 103004451: polyadenylate-binding protein 5-like [K13126]
* PABPC1 (103004769): poly(A) binding protein cytoplasmic 1 [K13126]
* PABPC1L2B (103006717): polyadenylate-binding protein 1-like 2-like [K13126]
* PABPC1L (103007041): poly(A) binding protein cytoplasmic 1 like [K13126]
* PABPC4 (103011752): poly(A) binding protein cytoplasmic 4 [K13126]
* DHX36 (103005562): DEAH-box helicase 36 [K14442; EC 5.6.2.6]
* BTG3 (102999833): BTG anti-proliferation factor 3 [K14443]
* TOB2 (103000964): transducer of ERBB2, 2 [K14443]
* BTG4 (103002894): BTG anti-proliferation factor 4 [K14443]
* BTG2 (103004439): BTG anti-proliferation factor 2 [K14443]
* TOB1 (103007363): transducer of ERBB2, 1 [K14443]
* BTG1 (103009536): BTG anti-proliferation factor 1 [K14443]
* NUDT16 (103000667): nudix hydrolase 16 [K16855; EC 3.6.1.62, 3.6.1.64]
* DIS3L (103015052): DIS3 like exosome 3'-5' exoribonuclease [K18681; EC 3.1.13.-]
